MapMan bin: Protein biosynthesis > ribosome biogenesis > small ribosomal subunit (SSU) > SSU proteome > component RPS4
Species: Solanum tuberosum
Database: MapMan bin assignment (PLAZA 5.0)
Identifier: 17.1.3.1.5
Parent bin: Protein biosynthesis > ribosome biogenesis > small ribosomal subunit (SSU) > SSU proteome

Genes assigned to this bin (2):
- PGSC0003DMG400021170
- PGSC0003DMG400020548
